Lipid IV(A) biosynthesis in Flavobacterium terrae

Class: Glycolipid biosynthesis. Proteins placed by automatic annotation (unreviewed entries).

Sub-pathway: lipid IV(A) from (3R)-3-hydroxytetradecanoyl-[acyl-carrier-protein] and UDP-N-acetyl-alpha-D-glucosamine
Step 2 of 6: UDP-3-O-acyl-N-acetylglucosamine deacetylase (EC 3.5.1.108); 3-hydroxyacyl-[acyl-carrier-protein] dehydratase (EC 4.2.1.59). Genes: fabZ (SAMN05444363_1711, A0A1M6ED82)
  a UDP-3-O-[(3R)-3-hydroxyacyl]-N-acetyl-alpha-D-glucosamine + H2O = a UDP-3-O-[(3R)-3-hydroxyacyl]-alpha-D-glucosamine + acetate [RHEA:67816]
  a (3R)-hydroxyacyl-[ACP] = a (2E)-enoyl-[ACP] + H2O [RHEA:13097]
Step 6 of 6: tetraacyldisaccharide 4'-kinase (EC 2.7.1.130). Genes: lpxK (SAMN05444363_1302, A0A1M6D868)
  a lipid A disaccharide + ATP = a lipid IVA + ADP + H(+) [RHEA:67840]
